MapMan bin: Solute transport > carrier-mediated transport > IT superfamily > putative silicon efflux transporter (LSI2)
Species: Salvia bowleyana
Database: MapMan bin assignment (PLAZA 5.0)
Identifier: 24.2.7.2
Parent bin: Solute transport > carrier-mediated transport > IT superfamily

Genes assigned to this bin (1):
- SalBow4G2713
